# Ralstonia solanacearum UW763

Carbohydrate-active enzymes of this genome, by CAZy family (locus or protein name [GenBank protein]).
Taxonomy ID: 305
Lineage: cellular organisms; Bacteria; Pseudomonadati; Pseudomonadota; Betaproteobacteria; Burkholderiales; Burkholderiaceae; Ralstonia; species complex; Ralstonia solanacearum
Glycoside Hydrolases (GH) in 46 proteins; GlycosylTransferases (GT) in 35 proteins; Polysaccharide Lyases (PL) in 2 proteins; Carbohydrate Esterases (CE) in 6 proteins; Carbohydrate-Binding Modules (CBM) in 13 proteins

GH3
  HF907_08040 (NagZ) [QOK86587.1]
  HF907_06195 [QOK88372.1]
GH5
  HF907_23050 [QOK89452.1]
GH6+CBM2
  HF907_20975 [QOK89930.1]
GH13
  HF907_22675 (TreY) [QOK89394.1]
  HF907_22650 (TreS) [QOK89389.1]
GH15
  HF907_10105 [QOK86952.1]
GH18+CBM5
  HF907_22475 [QOK89360.1]
GH23
  HF907_07585 [QOK86500.1]
  HF907_03380 [QOK85748.1]
  HF907_05885 [QOK88367.1]
  HF907_17035 [QOK88494.1]
  HF907_13745 [QOK87602.1]
  HF907_11520 [QOK87205.1]
GH23+CBM50
  HF907_11745 [QOK87243.1]
GH24
  HF907_06760 [QOK86357.1]
  HF907_01255 [QOK85383.1]
  HF907_07100 [QOK86415.1]
GH28
  HF907_19770 [QOK88891.1]
  HF907_10720 [QOK87058.1]
  HF907_19530 [QOK88852.1]
GH31
  HF907_08125 [QOK86600.1]
GH32
  HF907_25450 [QOK89860.1]
GH37
  HF907_22465 (TreA) [QOK89358.1]
GH73
  HF907_22115 (FlgJ) [QOK89295.1]
GH77
  HF907_22670 (MalQ) [QOK89393.1]
GH102
  HF907_03020 [QOK85688.1]
GH103
  HF907_17680 [QOK88540.1]
  HF907_07300 (MltB) [QOK86446.1]
GH135
  HF907_23515 [QOK89525.1]
GH166+CE21
  HF907_13670 [QOK87589.1]
  HF907_01715 [QOK85457.1]
GH186
  HF907_02060 [QOK85513.1]
  HF907_22540 [QOK89369.1]
  HF907_02855 [QOK85656.1]
GH191
  HF907_13515 [QOK87559.1]
GHnc
  HF907_19730 [QOK89911.1]
  HF907_02915 [QOK85668.1]
  HF907_17535 [QOK88512.1]
  HF907_10585 (MltG) [QOK87034.1]
GHnc+GH13
  HF907_22645 [QOK89388.1]
GT2
  HF907_21930 [QOK89261.1]
  HF907_13310 [QOK87520.1]
  HF907_13305 [QOK87519.1]
  HF907_13315 [QOK87521.1]
  HF907_05770 [QOK88364.1]
  HF907_04435 [QOK85943.1]
  HF907_22035 [QOK89956.1]
  HF907_09400 [QOK86826.1]
  HF907_22415 (PgaC) [QOK89351.1]
  HF907_02850 (MdoH) [QOK85655.1]
  HF907_05775 [QOK86185.1]
GT4
  HF907_12700 [QOK88448.1]
  HF907_13645 (PelF) [QOK87584.1]
  HF907_18800 [QOK88736.1]
  HF907_18780 [QOK88732.1]
GT5
  HF907_22640 (GlgA) [QOK89387.1]
GT9
  HF907_20725 (WaaC) [QOK89065.1]
  HF907_05795 (WaaC) [QOK86188.1]
  HF907_05115 (WaaF) [QOK86068.1]
GT19
  HF907_09885 (LpxB) [QOK86917.1]
GT20
  HF907_18310 (OtsA) [QOK88653.1]
  HF907_20255 (OtsA) [QOK88978.1]
GT28
  HF907_03200 (MurG) [QOK85717.1]
GT30
  HF907_05800 [QOK86189.1]
GT32
  HF907_21925 [QOK89260.1]
GT51
  HF907_03575 (MtgA) [QOK85785.1]
  HF907_02505 [QOK85590.1]
GT83
  HF907_09415 [QOK86829.1]
  HF907_17895 [QOK89873.1]
GT104
  HF907_08050 (EarP) [QOK86588.1]
GT119
  HF907_03195 (FtsW) [QOK85716.1]
  HF907_17165 (RodA) [QOK88227.1]
GT121
  HF907_13320 [QOK87522.1]
GT130
  HF907_09290 [QOK86806.1]
GTnc
  HF907_21370 [QOK89170.1]
PL3
  HF907_03580 [QOK85786.1]
PLnc
  HF907_18795 [QOK88735.1]
CE4
  HF907_12885 (PuuE) [QOK87446.1]
CE4+GH153
  HF907_22420 (PgaB) [QOK89960.1]
CE8
  HF907_23145 [QOK89467.1]
CE11
  HF907_03235 [QOK85724.1]
CBM32
  HF907_22455 [QOK89356.1]
CBM32+CBM32
  HF907_21520 [QOK89194.1]
CBM48+GH13
  HF907_22660 (GlgX) [QOK89391.1]
  HF907_22665 (TreZ) [QOK89392.1]
  HF907_22655 (GlgB) [QOK89390.1]
CBM50
  HF907_08805 [QOK86719.1]
  HF907_17135 [QOK88495.1]
  HF907_13020 (LysM) [QOK87469.1]
  HF907_08085 [QOK86592.1]
CBM63
  HF907_06455 [QOK86309.1]